# Arginine and proline metabolism - Trichodesmium erythraeum
KEGG pathway ter00330
Organism: Trichodesmium erythraeum (Prokaryotes > Bacteria > Cyanobacteriota > Trichodesmium)
Derived from the reference map by orthology, which does not show that the pathway is active here.
Class: Metabolism > Amino acid metabolism

[Polyamine biosynthesis, arginine => agmatine => putrescine => spermidine (module M00133, complete in this genome)]
(1) L-Arginine => Agmatine. L-Arginine <=> Agmatine + CO2 (R00566, EC 4.1.1.19). Catalysed by arginine decarboxylase: Tery_1142, Tery_1369.
(2) Agmatine => Putrescine. Agmatine + H2O <=> Putrescine + Urea (R01157, EC 3.5.3.11). Catalysed by agmatinase: Tery_3780.
(3) New starting compound: S-Adenosyl-L-methionine => S-Adenosylmethioninamine. S-Adenosyl-L-methionine + H+ <=> S-Adenosylmethioninamine + CO2 (R00178, EC 4.1.1.50). Catalysed by S-adenosylmethionine decarboxylase: Tery_2096.
(4) S-Adenosylmethioninamine + Putrescine => Spermidine. S-Adenosylmethioninamine + Putrescine <=> 5'-Methylthioadenosine + Spermidine (R01920, EC 2.5.1.16). Catalysed by spermidine synthase: Tery_0886, Tery_0248.

[Proline biosynthesis, glutamate => proline (module M00015, complete in this genome)]
(1) L-Glutamate => L-Glutamyl 5-phosphate. ATP + L-Glutamate <=> ADP + L-Glutamyl 5-phosphate (R00239, EC 2.7.2.11). Catalysed by glutamate 5-kinase: Tery_1913.
(2) L-Glutamyl 5-phosphate => L-Glutamate 5-semialdehyde. L-Glutamate 5-semialdehyde + Orthophosphate + NADP+ <=> L-Glutamyl 5-phosphate + NADPH + H+ (R03313, EC 1.2.1.41). Catalysed by glutamate-5-semialdehyde dehydrogenase: Tery_2275.
(3) L-Glutamate 5-semialdehyde <=> (S)-1-Pyrroline-5-carboxylate. L-Glutamate 5-semialdehyde <=> (S)-1-Pyrroline-5-carboxylate + H2O (R03314). Non-enzymatic.
(4) (S)-1-Pyrroline-5-carboxylate <=> L-Proline. L-Proline + NADP+ <=> (S)-1-Pyrroline-5-carboxylate + NADPH + H+ (R01251, EC 1.5.1.2). Catalysed by pyrroline-5-carboxylate reductase: Tery_4908.

[Proline degradation, proline => glutamate (module M00970, complete in this genome)]
(1) L-Proline => (S)-1-Pyrroline-5-carboxylate. L-Proline + Quinone <=> (S)-1-Pyrroline-5-carboxylate + Hydroquinone (R01253, EC 1.5.5.2). Catalysed by RHH-type transcriptional regulator, proline utilization regulon repressor / proline dehydrogenase / delta 1-pyrroline-5-carboxylate dehydrogenase: Tery_3446.
(2) (S)-1-Pyrroline-5-carboxylate <=> L-Glutamate 5-semialdehyde. L-Glutamate 5-semialdehyde <=> (S)-1-Pyrroline-5-carboxylate + H2O (R03314). Non-enzymatic.
(3) L-Glutamate 5-semialdehyde => L-Glutamate. L-Glutamate 5-semialdehyde + NADP+ + H2O <=> L-Glutamate + NADPH + H+ (R13148, EC 1.2.1.88). Catalysed by RHH-type transcriptional regulator, proline utilization regulon repressor / proline dehydrogenase / delta 1-pyrroline-5-carboxylate dehydrogenase: Tery_3446.

[GABA biosynthesis, eukaryotes, putrescine => GABA (module M00135, partly present)]
(1) Putrescine => N-Acetylputrescine. Reaction R01156. No gene is listed for this step.
(2) N-Acetylputrescine => N4-Acetylaminobutanal. N-Acetylputrescine + H2O + Oxygen <=> N4-Acetylaminobutanal + Ammonia + Hydrogen peroxide (R04025, EC 1.4.3.4). Catalysed by monoamine oxidase: Tery_1366.
(3) N4-Acetylaminobutanal => 4-Acetamidobutanoate. N4-Acetylaminobutanal + NAD+ + H2O <=> 4-Acetamidobutanoate + NADH + H+ (R05050, EC 1.2.1.3). Catalysed by aldehyde dehydrogenase (NAD+): Tery_2599, Tery_2652.
(4) 4-Acetamidobutanoate => 4-Aminobutanoate. Reaction R01987. No gene is listed for this step.

[Further reactions]
* L-Arginine <=> Guanidinoacetate. L-Arginine + Glycine <=> L-Ornithine + Guanidinoacetate (R00565, EC 2.1.4.1). Catalysed by glycine amidinotransferase: Tery_3130.
* (S)-1-Pyrroline-5-carboxylate <=> L-Proline. L-Proline + NAD+ <=> (S)-1-Pyrroline-5-carboxylate + NADH + H+ (R01248, EC 1.5.1.2). Catalysed by pyrroline-5-carboxylate reductase: Tery_4908.
* L-Arginine => L-Ornithine. L-Arginine + 2 H2O <=> L-Ornithine + CO2 + 2 Ammonia (R13308, EC 3.5.3.27). Catalysed by arginine dihydrolase / ornithine cyclodeaminase: Tery_4659.
* 4-Guanidinobutanamide => 4-Guanidinobutanoate. 4-Guanidinobutanamide + H2O <=> 4-Guanidinobutanoate + Ammonia (R03180, EC 3.5.1.4). Catalysed by amidase: Tery_1350.
* 4-Aminobutanoate => 4-Guanidinobutanoate. L-Arginine + 4-Aminobutanoate <=> L-Ornithine + 4-Guanidinobutanoate (R01989, EC 2.1.4.1). Catalysed by glycine amidinotransferase: Tery_3130.
* 4-Aminobutyraldehyde => 4-Aminobutanoate. 4-Aminobutyraldehyde + NADP+ + H2O <=> 4-Aminobutanoate + NADPH + H+ (R01986, EC 1.2.1.3). Catalysed by aldehyde dehydrogenase (NAD+): Tery_2599, Tery_2652.
* 4-Aminobutyraldehyde => 4-Aminobutanoate. 4-Aminobutyraldehyde + NAD+ + H2O <=> 4-Aminobutanoate + NADH + H+ (R02549, EC 1.2.1.3). Catalysed by aldehyde dehydrogenase (NAD+): Tery_2599, Tery_2652.
* N1-(3-Aminopropyl)agmatine => Urea + Spermidine. N1-(3-Aminopropyl)agmatine + H2O <=> Spermidine + Urea (R10347, EC 3.5.3.24). Catalysed by N1-aminopropylagmatine ureohydrolase: Tery_3780.
* Creatinine <=> Creatine. Creatinine + H2O <=> Creatine (R01884, EC 3.5.2.10). Catalysed by creatinine amidohydrolase: Tery_0217, Tery_2901.
* Creatinine => N-Methylhydantoin. Creatinine + H2O <=> N-Methylhydantoin + Ammonia (R02922, EC 3.5.4.21). Catalysed by cytosine/creatinine deaminase: Tery_4570.
* L-Glutamate 5-semialdehyde => L-Glutamate. L-Glutamate 5-semialdehyde + NAD+ + H2O <=> L-Glutamate + NADH + H+ (R00245, EC 1.2.1.88). Catalysed by RHH-type transcriptional regulator, proline utilization regulon repressor / proline dehydrogenase / delta 1-pyrroline-5-carboxylate dehydrogenase: Tery_3446.
* (S)-1-Pyrroline-5-carboxylate => L-Glutamate. (S)-1-Pyrroline-5-carboxylate + NAD+ + 2 H2O <=> L-Glutamate + NADH + H+ (R00707, EC 1.2.1.88). Catalysed by RHH-type transcriptional regulator, proline utilization regulon repressor / proline dehydrogenase / delta 1-pyrroline-5-carboxylate dehydrogenase: Tery_3446.
* L-1-Pyrroline-3-hydroxy-5-carboxylate => Hydroxyproline. Hydroxyproline + NAD+ <=> L-1-Pyrroline-3-hydroxy-5-carboxylate + NADH + H+ (R03291, EC 1.5.1.2). Catalysed by pyrroline-5-carboxylate reductase: Tery_4908.
* L-1-Pyrroline-3-hydroxy-5-carboxylate => Hydroxyproline. Hydroxyproline + NADP+ <=> L-1-Pyrroline-3-hydroxy-5-carboxylate + NADPH + H+ (R03293, EC 1.5.1.2). Catalysed by pyrroline-5-carboxylate reductase: Tery_4908.
* L-4-Hydroxyglutamate semialdehyde => L-erythro-4-Hydroxyglutamate. L-erythro-4-Hydroxyglutamate + NADH + H+ <=> L-4-Hydroxyglutamate semialdehyde + NAD+ + H2O (R05051, EC 1.2.1.88). Catalysed by RHH-type transcriptional regulator, proline utilization regulon repressor / proline dehydrogenase / delta 1-pyrroline-5-carboxylate dehydrogenase: Tery_3446.
* L-erythro-4-Hydroxyglutamate => (4R)-4-Hydroxy-2-oxoglutarate. L-erythro-4-Hydroxyglutamate + 2-Oxoglutarate <=> (4R)-4-Hydroxy-2-oxoglutarate + L-Glutamate (R05052, EC 2.6.1.1). Catalysed by aspartate aminotransferase: Tery_0293; aspartate aminotransferase: Tery_3525.
* L-1-Pyrroline-3-hydroxy-5-carboxylate => L-erythro-4-Hydroxyglutamate. L-1-Pyrroline-3-hydroxy-5-carboxylate + NAD+ + 2 H2O <=> L-erythro-4-Hydroxyglutamate + NADH + H+ (R04444, EC 1.2.1.88). Catalysed by RHH-type transcriptional regulator, proline utilization regulon repressor / proline dehydrogenase / delta 1-pyrroline-5-carboxylate dehydrogenase: Tery_3446.
* L-1-Pyrroline-3-hydroxy-5-carboxylate => L-erythro-4-Hydroxyglutamate. L-1-Pyrroline-3-hydroxy-5-carboxylate + NADP+ + 2 H2O <=> L-erythro-4-Hydroxyglutamate + NADPH + H+ (R04445, EC 1.2.1.88). Catalysed by RHH-type transcriptional regulator, proline utilization regulon repressor / proline dehydrogenase / delta 1-pyrroline-5-carboxylate dehydrogenase: Tery_3446.
* L-Ornithine <=> L-Proline. L-Ornithine <=> L-Proline + Ammonia (R00671, EC 4.3.1.12). Catalysed by arginine dihydrolase / ornithine cyclodeaminase: Tery_4659.
* Peptide => L-Proline. Peptide + H2O <=> L-Proline + Peptide (R00135, EC 3.4.11.5). Catalysed by proline iminopeptidase: Tery_3860.

[Modules complete in this genome]
* Polyamine biosynthesis, arginine => agmatine => putrescine => spermidine (M00133)
* Proline biosynthesis, glutamate => proline (M00015)
* Proline degradation, proline => glutamate (M00970)
